Pathway: Streptomycin biosynthesis - Hartmannibacter diazotrophicus
KEGG pathway hdi00521
Organism: Hartmannibacter diazotrophicus (Prokaryotes > Bacteria > Alphaproteobacteria > Hartmannibacter)
The steps and any description are KEGG's general ones. This genome's genes are matched to them by orthology.
Class: Metabolism > Biosynthesis of other secondary metabolites

[dTDP-L-Rha biosynthesis, Glc-1P => dTDP-L-Rha (module M00793, complete in this genome)]
1. D-Glucose 1-phosphate => dTDP-glucose. dTTP + D-Glucose 1-phosphate <=> Diphosphate + dTDP-glucose (R02328, EC 2.7.7.24). Catalysed by glucose-1-phosphate thymidylyltransferase: rmlA1 (HDIA_4449).
2. dTDP-glucose => dTDP-4-oxo-6-deoxy-D-glucose. dTDP-glucose <=> dTDP-4-oxo-6-deoxy-D-glucose + H2O (R06513, EC 4.2.1.46). Catalysed by dTDP-glucose 4,6-dehydratase: rffG (HDIA_4451).
3. dTDP-4-oxo-6-deoxy-D-glucose <=> dTDP-4-dehydro-beta-L-rhamnose (R06514, EC 5.1.3.13). Catalysed by dTDP-4-dehydrorhamnose 3,5-epimerase: rfbC_1 (HDIA_0886), rfbC_2 (HDIA_4452).
4. dTDP-4-dehydro-beta-L-rhamnose => dTDP-L-rhamnose. dTDP-L-rhamnose + NADP+ <=> dTDP-4-dehydro-beta-L-rhamnose + NADPH + H+ (R02777, EC 1.1.1.133). Catalysed by dTDP-4-dehydrorhamnose reductase: rfbD (HDIA_4450).

[Further reactions]
- D-Glucose 1-phosphate <=> D-Glucose 6-phosphate (R08639, EC 5.4.2.2). Catalysed by phosphoglucomutase: pgm (HDIA_2759); phosphomannomutase / phosphoglucomutase: algC (HDIA_4614).
- 1D-myo-Inositol 3-phosphate => myo-Inositol. 1D-myo-Inositol 3-phosphate + H2O <=> myo-Inositol + Orthophosphate (R01187, EC 3.1.3.25). Catalysed by myo-inositol-1(or 4)-monophosphatase: cysQ_1 (HDIA_1102), suhB_1 (HDIA_3655), suhB_2 (HDIA_4297).
- myo-Inositol => 2,4,6/3,5-Pentahydroxycyclohexanone. myo-Inositol + NAD+ <=> 2,4,6/3,5-Pentahydroxycyclohexanone + NADH + H+ (R01183, EC 1.1.1.18). Catalysed by myo-inositol 2-dehydrogenase / D-chiro-inositol 1-dehydrogenase: idhA (HDIA_1422).
- D-Glucose => D-Glucose 6-phosphate. ATP + D-Glucose <=> ADP + D-Glucose 6-phosphate (R00299, EC 2.7.1.2). Catalysed by glucokinase: glk (HDIA_0654).

[Modules complete in this genome]
- dTDP-L-Rha biosynthesis, Glc-1P => dTDP-L-Rha (M00793)
